Lysine metabolism in Microbacterium aurum KACC 15219
Subsystem of EMBL GEMs Microbacterium aurum KACC 15219, a genome-scale metabolic model of Microbacterium aurum KACC 15219. It holds 6 reactions and 7 genes.
The model file names no subsystems; reactions are grouped by the subsystem or pathway that their identifiers have in BiGG, VMH, KEGG or MetaCyc, so a group may be only a fragment of its pathway.

1. Lysine oxygenase (LYSMO), EC 1.13.12.2
   L-Lysine + O2 → CO2 + H+ + H2O + 5-Aminopentanamide  (cytosol)
   Genes: BOH66_RS04505

2. APENTAMAH, EC 3.5.1.30
   H2O + 5-Aminopentanamide → 5-Aminopentanoate + Ammonia  (cytosol)
   Genes: WP_084201975.1

3. 5-aminopentanoate:2-oxoglutarate aminotransferase (APTNAT), EC 2.6.1.48
   2-Oxoglutarate + 5-Aminopentanoate ⇌ L-Glutamate + 5-Oxopentanoate  (cytosol)
   Genes: BOH66_RS01975

4. Glutarate-semialdehyde:NAD+ oxidoreductase (OXPTNDH), EC 1.2.1.20
   H2O + Nicotinamide adenine dinucleotide + 5-Oxopentanoate → 2 H+ + Nicotinamide adenine dinucleotide - reduced + Glutarate  (cytosol)
   Genes: BOH66_RS04525 or BOH66_RS13285 or BOH66_RS15990

5. Glutaryl-CoA synthetase (GLCOAS), EC 6.2.1.6
   ATP + Coenzyme A + Glutarate → ADP + Phosphate + Glutaryl-CoA  (cytosol)

6. Glutaryl-CoA dehydrogenase (citosol) (GLUTCOADHc), EC 1.3.99.7
   Flavin adenine dinucleotide oxidized + H+ + Glutaryl-CoA → Crotonoyl-CoA + CO2 + Flavin adenine dinucleotide reduced  (cytosol)
   Genes: BOH66_RS14775